Lipoprotein biosynthesis (diacylglyceryl transfer) in Nocardiopsis sinuspersici

Class: Protein modification. Proteins placed by automatic annotation (unreviewed entries).

Member: phosphatidylglycerol--prolipoprotein diacylglyceryl transferase (EC 2.5.1.145). Genes: lgt (NOSIN_13765, A0A1V3C305)
  L-cysteinyl-[prolipoprotein] + a 1,2-diacyl-sn-glycero-3-phospho-(1'-sn-glycerol) = an S-1,2-diacyl-sn-glyceryl-L-cysteinyl-[prolipoprotein] + sn-glycerol 1-phosphate + H(+) [RHEA:56712]
